Amino acid metabolism > biosynthesis > pyruvate family > pyruvate-derived amino acids > leucine > isopropylmalate isomerase heterodimer > small subunit
Lactuca sativa, MapMan bin assignment (PLAZA 5.0)

Identifier: 4.1.3.2.5.2.2
Parent bin: Amino acid metabolism > biosynthesis > pyruvate family > pyruvate-derived amino acids > leucine > isopropylmalate isomerase heterodimer

Genes assigned to this bin (1):
- Lsat_1_v5_gn_6_92521
